# Thiamine metabolism - Ignavibacterium album
KEGG pathway ial00730
Organism: Ignavibacterium album (Prokaryotes > Bacteria > Ignavibacteriota > Ignavibacterium)
Projected from a reference pathway through KEGG orthologs, so not all of it need apply to this organism.
Class: Metabolism > Metabolism of cofactors and vitamins

## Reactions
L-Tyrosine => Iminoglycine. L-Tyrosine + S-Adenosyl-L-methionine + Reduced acceptor <=> Iminoglycine + 4-Cresol + 5'-Deoxyadenosine + L-Methionine + Acceptor (R10246, EC 4.1.99.19). Catalysed by 2-iminoacetate synthase: hydG (IALB_0526).
Thiamin monophosphate => Thiamine. Thiamin monophosphate + H2O <=> Thiamine + Orthophosphate (R02135, EC 3.1.3.1, 3.1.3.100). Catalysed by alkaline phosphatase: IALB_2862; ribosome biogenesis GTPase / thiamine phosphate phosphatase: IALB_1323.
Thiamine => Thiamin diphosphate. ATP + Thiamine <=> AMP + Thiamin diphosphate (R00619, EC 2.7.6.2). Catalysed by thiamine pyrophosphokinase: IALB_1749.
Thiamin diphosphate => Thiamin monophosphate. Thiamin diphosphate + H2O <=> Thiamin monophosphate + Orthophosphate (R00615, EC 3.6.1.-). Catalysed by ribosome biogenesis GTPase / thiamine phosphate phosphatase: IALB_1323.
Thiamin diphosphate => Thiamin triphosphate. Thiamin diphosphate + ADP <=> Thiamin triphosphate + AMP (R11319, EC 2.7.4.3). Catalysed by adenylate kinase: adk (IALB_1610).
D-Glyceraldehyde 3-phosphate + Pyruvate => 1-Deoxy-D-xylulose 5-phosphate. Pyruvate + D-Glyceraldehyde 3-phosphate <=> 1-Deoxy-D-xylulose 5-phosphate + CO2 (R05636, EC 2.2.1.7). Catalysed by 1-deoxy-D-xylulose-5-phosphate synthase: dxs (IALB_2134).
[Enzyme]-cysteine + L-Cysteine => [Enzyme]-S-sulfanylcysteine. [Enzyme]-cysteine + L-Cysteine <=> [Enzyme]-S-sulfanylcysteine + L-Alanine (R07460, EC 2.8.1.7). Catalysed by cysteine desulfurase: iscS (IALB_1634).
